NAD(+) biosynthesis in Streptomyces lydicamycinicus

Class: Cofactor biosynthesis. Proteins placed by automatic annotation (unreviewed entries).

Sub-pathway: iminoaspartate from L-aspartate (oxidase route)
Step 1 of 1: L-aspartate oxidase (EC 1.4.3.16). Genes: nadB (TPA0598_02_00530, A0A0P4R1Y9)
  L-aspartate + O2 = iminosuccinate + H2O2 [RHEA:25876]

Sub-pathway: nicotinate D-ribonucleotide from nicotinate
Step 1 of 1: nicotinate phosphoribosyltransferase (EC 6.3.4.21). Genes: pncB (TPA0598_03_03270, A0A0P4R4T6), TPA0598_04_08020 (A0A0P4R8D9)
  5-phospho-alpha-D-ribose 1-diphosphate + nicotinate + ATP + H2O = nicotinate beta-D-ribonucleotide + ADP + phosphate + diphosphate [RHEA:36163]

Sub-pathway: quinolinate from L-kynurenine
Step 2 of 3: kynureninase (EC 3.7.1.3). Genes: kynU (TPA0598_02_07020, A0A0P4R382)
  3-hydroxy-L-kynurenine + H2O = 3-hydroxyanthranilate + L-alanine + H(+) [RHEA:25143]
  L-kynurenine + H2O = anthranilate + L-alanine + H(+) [RHEA:16813]

Sub-pathway: quinolinate from iminoaspartate
Step 1 of 1: quinolinate synthase (EC 2.5.1.72). Genes: nadA (TPA0598_12_00230, A0A0P4RFY8)
  iminosuccinate + dihydroxyacetone phosphate = quinolinate + phosphate + 2 H2O + H(+) [RHEA:25888]

Sub-pathway: nicotinate D-ribonucleotide from quinolinate
Step 1 of 1: nicotinate-nucleotide diphosphorylase (carboxylating) (EC 2.4.2.19). Genes: nadC (TPA0598_02_00520, A0A0P4R2T0), nadC (TPA0598_08_01640, A0A0P4REI0)
  nicotinate beta-D-ribonucleotide + CO2 + diphosphate = quinolinate + 5-phospho-alpha-D-ribose 1-diphosphate + 2 H(+) [RHEA:12733]

Sub-pathway: deamido-NAD(+) from nicotinate D-ribonucleotide
Step 1 of 1: nicotinate-nucleotide adenylyltransferase (EC 2.7.7.18). Genes: nadD (TPA0598_04_05120, A0A0P4R8H4)
  nicotinate beta-D-ribonucleotide + ATP + H(+) = deamido-NAD(+) + diphosphate [RHEA:22860]

Sub-pathway: NAD(+) from deamido-NAD(+) (L-Gln route)
Step 1 of 1: NAD(+) synthase (glutamine-hydrolyzing) (EC 6.3.5.1). Genes: nadE (TPA0598_04_00860, A0A0P4R7C7)
  deamido-NAD(+) + L-glutamine + ATP + H2O = L-glutamate + AMP + diphosphate + NAD(+) + H(+) [RHEA:24384]

Sub-pathway: NAD(+) from deamido-NAD(+) (ammonia route)
Step 1 of 1: NAD(+) synthase (EC 6.3.1.5). Genes: nadE (TPA0598_01_08730, A0A0P4R0Z4)
  deamido-NAD(+) + NH4(+) + ATP = AMP + diphosphate + NAD(+) + H(+) [RHEA:21188]
